UMP biosynthesis via salvage pathway in Lacticaseibacillus paracasei ATCC 334

Class: Pyrimidine metabolism. Proteins placed by automatic annotation (unreviewed entries).

Sub-pathway: UMP from uridine
Step 1 of 1: uridine/cytidine kinase (EC 2.7.1.48). Genes: udk (LSEI_1669, Q038D0)
  uridine + ATP = UMP + ADP + H(+) [RHEA:16825]
  cytidine + ATP = CMP + ADP + H(+) [RHEA:24674]
